L-histidine biosynthesis in Flavobacterium cerinum

Class: Amino-acid biosynthesis. Proteins placed by automatic annotation (unreviewed entries).

Sub-pathway: L-histidine from 5-phospho-alpha-D-ribose 1-diphosphate
Step 5 of 9: imidazole glycerol-phosphate synthase (EC 4.3.2.10). Genes: wbuZ (EPI11_04025, A0A3S3U251)
  5-[(5-phospho-1-deoxy-D-ribulos-1-ylimino)methylamino]-1-(5-phospho-beta-D-ribosyl)imidazole-4-carboxamide + L-glutamine = D-erythro-1-(imidazol-4-yl)glycerol 3-phosphate + 5-amino-1-(5-phospho-beta-D-ribosyl)imidazole-4-carboxamide + L-glutamate + H(+) [RHEA:24793]
Step 5 of 9: imidazole glycerol-phosphate synthase (EC 4.3.2.10); glutaminase (EC 3.5.1.2). Genes: hisH (EPI11_04020, A0A444HDP4)
  5-[(5-phospho-1-deoxy-D-ribulos-1-ylimino)methylamino]-1-(5-phospho-beta-D-ribosyl)imidazole-4-carboxamide + L-glutamine = D-erythro-1-(imidazol-4-yl)glycerol 3-phosphate + 5-amino-1-(5-phospho-beta-D-ribosyl)imidazole-4-carboxamide + L-glutamate + H(+) [RHEA:24793]
  L-glutamine + H2O = L-glutamate + NH4(+) [RHEA:15889]
